Amine and polyamine biosynthesis

Organism: Sorghum bicolor
Source: Plant Reactome R-SBI-5096066; GO: amine biosynthetic process (GO:0009309)

Inferred computationally, by protein orthology, from the curated rice pathway; names of forms and residue numbers follow that pathway's proteins.

Part of: Metabolism and regulation
Sub-pathways:
- Putrescine biosynthesis I
- Putrescine biosynthesis II
- Spermine biosynthesis
- Spermidine biosynthesis
- Allantoin degradation

Genes (sub-pathways included) (14): LOC110432894, LOC8058858, LOC8059630, LOC8059669, LOC8061877, LOC8066598, LOC8068388, LOC8069395, LOC8073557, LOC8075118, LOC8075884, LOC8076633, LOC8077471, LOC8085883